Thyroid hormone biosynthesis in Sitta europaea

Class: Hormone biosynthesis. Proteins placed by automatic annotation (unreviewed entries).

Member: NAD(P)H oxidase (H2O2-forming) (EC 1.6.3.1). Genes: Duox2 (SITEUR_R13583, A0A7L1V4Z7)
  NADH + O2 + H(+) = H2O2 + NAD(+) [RHEA:11264]
  NADPH + O2 + H(+) = H2O2 + NADP(+) [RHEA:11260]
